# Zeatin biosynthesis - Setaria italica (foxtail millet)
KEGG pathway sita00908
Organism: Setaria italica (foxtail millet) (Eukaryotes > Plants > Monocots > Grass family)
Projected from a reference pathway through KEGG orthologs, so not all of it need apply to this organism.
Class: Metabolism > Metabolism of terpenoids and polyketides

Reactions
* Dimethylallyl diphosphate + tRNA => tRNA containing 6-isopentenyladenosine. Dimethylallyl diphosphate + tRNA adenine <=> Diphosphate + tRNA containing 6-isopentenyladenosine (R01122, EC 2.5.1.75). Catalysed by tRNA dimethylallyltransferase: 101780512, 101757860.
* UDP-glucose + cis-Zeatin => O-beta-D-Glucopyranosyl-cis-zeatin + UDP. UDP-glucose + cis-Zeatin <=> UDP + O-beta-D-Glucopyranosyl-cis-zeatin (R07260, EC 2.4.1.215). Catalysed by cis-zeatin O-glucosyltransferase: 101777646, 101778864, 101773859, 101758033, 101764819, 111257853, 111258026.
* Dimethylallyl diphosphate + AMP => N6-(delta2-Isopentenyl)-adenosine 5'-monophosphate. Dimethylallyl diphosphate + AMP <=> Diphosphate + N6-(delta2-Isopentenyl)-adenosine 5'-monophosphate (R04038, EC 2.5.1.27). Catalysed by adenylate dimethylallyltransferase (cytokinin synthase): 101781905, 101782512, 101779949, 101775321, 101776169, 101762229, 101759571, 101764222, 111256722, 101760010.
* N6-(delta2-Isopentenyl)-adenosine 5'-monophosphate => trans-Zeatin riboside monophosphate. N6-(delta2-Isopentenyl)-adenosine 5'-monophosphate + [Reduced NADPH---hemoprotein reductase] + Oxygen <=> trans-Zeatin riboside monophosphate + [Oxidized NADPH---hemoprotein reductase] + H2O (R08055). Catalysed by cytokinin trans-hydroxylase: 101763452, 101756950.
* Dihydrozeatin + UDP-glucose => UDP + Dihydrozeatin-O-glucoside. Dihydrozeatin + UDP-glucose <=> Dihydrozeatin-O-glucoside + UDP (R08076, EC 2.4.1.-). Catalysed by UDP-glucosyltransferase 73C: 101753540, 101753962, 101776473, 101777159, 101760838, 101769889, 101784599, 101753136.
* N6-(Delta2-Isopentenyl)-adenine => 3-Methyl-2-butenal + Adenine. N6-(Delta2-Isopentenyl)-adenine + H2O + Acceptor <=> Adenine + 3-Methyl-2-butenal + Reduced acceptor (R05708, EC 1.5.99.12). Catalysed by cytokinin dehydrogenase: 101764621, 101777277, 101779751, 101780557, 101754232, 101770056, 101777262, 101782875, 101769142, 101778401.
* Dimethylallyl diphosphate + ATP => Isopentenyladenosine-5'-triphosphate. Dimethylallyl diphosphate + ATP <=> Isopentenyladenosine-5'-triphosphate + Diphosphate (R08051, EC 2.5.1.112). Catalysed by adenylate dimethylallyltransferase (cytokinin synthase): 101781905, 101782512, 101779949, 101775321, 101776169, 101762229, 101759571, 101764222, 111256722, 101760010.
* Isopentenyladenosine-5'-triphosphate => trans-Zeatin riboside triphosphate. Isopentenyladenosine-5'-triphosphate + [Reduced NADPH---hemoprotein reductase] + Oxygen <=> trans-Zeatin riboside triphosphate + [Oxidized NADPH---hemoprotein reductase] + H2O (R08053). Catalysed by cytokinin trans-hydroxylase: 101763452, 101756950.
* Isopentenyladenosine-5'-diphosphate => trans-Zeatin riboside diphosphate. Isopentenyladenosine-5'-diphosphate + [Reduced NADPH---hemoprotein reductase] + Oxygen <=> trans-Zeatin riboside diphosphate + [Oxidized NADPH---hemoprotein reductase] + H2O (R08054). Catalysed by cytokinin trans-hydroxylase: 101763452, 101756950.
* Dimethylallyl diphosphate + ADP => Isopentenyladenosine-5'-diphosphate. Dimethylallyl diphosphate + ADP <=> Isopentenyladenosine-5'-diphosphate + Diphosphate (R08052, EC 2.5.1.112). Catalysed by adenylate dimethylallyltransferase (cytokinin synthase): 101781905, 101782512, 101779949, 101775321, 101776169, 101762229, 101759571, 101764222, 111256722, 101760010.
